Arachidonic acid metabolism - Erigeron canadensis (horseweed)
KEGG pathway ecad00590
Organism: Erigeron canadensis (horseweed) (Eukaryotes > Plants > Eudicots > Daisy family)
Derived from the reference map by orthology, which does not show that the pathway is active here.
Class: Metabolism > Lipid metabolism

[Reactions]
* Phosphatidylcholine <=> Arachidonate. Phosphatidylcholine + H2O <=> 1-Acyl-sn-glycero-3-phosphocholine + Arachidonate (R01317, EC 3.1.1.4). Catalysed by secretory phospholipase A2: 122600444; TAG lipase / steryl ester hydrolase / phospholipase A2 / LPA acyltransferase: 122582236, 122594377.
* Prostaglandin H2 <=> Prostaglandin E2 (R02265, EC 5.3.99.3). Catalysed by microsomal prostaglandin-E synthase 2: 122604085, 122609156.
* Prostaglandin E2 => Prostaglandin F2alpha. Prostaglandin F2alpha + NADP+ <=> Prostaglandin E2 + NADPH + H+ (R02581, EC 1.1.1.184, 1.1.1.189). Catalysed by carbonyl reductase 1: 122583469, 122589959, 122607700.
* Leukotriene A4 => Leukotriene B4. Leukotriene A4 + H2O <=> Leukotriene B4 (R03057, EC 3.3.2.6). Catalysed by leukotriene-A4 hydrolase: 122585222.
* Leukotriene C4 => Leukotriene D4. Leukotriene C4 + H2O <=> Leukotriene D4 + L-Glutamate (R09875, EC 3.4.19.14). Catalysed by gamma-glutamyltranspeptidase / glutathione hydrolase / leukotriene-C4 hydrolase: 122598117, 122599881.
